Gluconeogenesis in Eimeria mitis

Class: Carbohydrate biosynthesis. Proteins placed by automatic annotation (unreviewed entries).

Member: triose-phosphate isomerase (EC 5.3.1.1). Genes: EMH_0002570 (U6JY14), EMH_0076500 (U6K4K3)
  D-glyceraldehyde 3-phosphate = dihydroxyacetone phosphate [RHEA:18585]
